Methionine biosynthesis in Candidatus Promineifilum breve Cfx-K

Genome GCF_900066015.1 (Chloroflexota); 7 of 10 orthologous groups present.

- ThrA, Homoserine dehydrogenase (COG0460; EC 1.1.1.3): CFX0092_RS08885 (WP_095043185.1, 344 aa)
- MetC, Cystathionine gamma-synthase (COG0626; EC 2.5.1.48): CFX0092_RS06900 (WP_095042819.1, 389 aa), CFX0092_RS13980 (WP_095044130.1, 400 aa)
- MET2, Homoserine O-acetyltransferase (COG2021; EC 2.3.1.31): CFX0092_RS05910 (WP_095042636.1, 383 aa)
- MET17, O-acetylhomoserine sulfhydrylase (COG2873; EC 2.5.1.49): CFX0092_RS05905 (WP_095042635.1, 429 aa)
- MetH1, Methionine synthase I (cobalamin-dependent), methyltransferase domain (COG0646; EC 2.1.1.13): CFX0092_RS00790 (WP_095041709.1, 623 aa), CFX0092_RS02270 (WP_095041974.1, 329 aa), CFX0092_RS12295 (WP_095044895.1, 1256 aa)
- MetH2, Methionine synthase I, cobalamin-binding domain (COG1410; EC 2.1.1.13): CFX0092_RS12295 (WP_095044895.1, 1256 aa)
- MetK, S-adenosylmethionine synthetase (COG0192; EC 2.5.1.6): CFX0092_RS01750 (WP_095041882.1, 426 aa)
Not found in this genome: MetA (COG1897), MetE (COG0620), MetK2 (COG1812)
